Sphingolipid metabolism in Macaca nemestrina

Class: Lipid metabolism. Proteins placed by automatic annotation (unreviewed entries).

Member: ceramide glucosyltransferase (EC 2.4.1.80). Genes: ENSMNEG00000035028.1 (A0A2K6CGH8)
  an N-acylsphing-4-enine + UDP-alpha-D-glucose = a beta-D-glucosyl-(1<->1')-N-acylsphing-4-enine + UDP + H(+) [RHEA:12088]
  UDP-alpha-D-xylose + an N-acylsphing-4-enine = a beta-D-xylosyl-(1<->1')-N-acylsphing-4-enine + UDP + H(+) [RHEA:70243]
  N-(9Z-octadecenoyl)-sphing-4-enine + UDP-alpha-D-xylose = beta-D-xylosyl-(1<->1')-N-(9Z-octadecenoyl)-sphing-4-enine + UDP + H(+) [RHEA:70247]
Member: ceramide glucosyltransferase (EC 2.4.1.80). Genes: ENSMNEG00000035028.1 (A0A2K6CGJ2)
  an N-acylsphing-4-enine + UDP-alpha-D-glucose = a beta-D-glucosyl-(1<->1')-N-acylsphing-4-enine + UDP + H(+) [RHEA:12088]
  N-(9Z-octadecenoyl)-sphing-4-enine + UDP-alpha-D-xylose = beta-D-xylosyl-(1<->1')-N-(9Z-octadecenoyl)-sphing-4-enine + UDP + H(+) [RHEA:70247]
  UDP-alpha-D-xylose + an N-acylsphing-4-enine = a beta-D-xylosyl-(1<->1')-N-acylsphing-4-enine + UDP + H(+) [RHEA:70243]
Member: sphingomyelin phosphodiesterase (EC 3.1.4.12). Genes: ENSMNEG00000042962.1 (A0A2K6DW01)
  a sphingomyelin + H2O = phosphocholine + an N-acylsphing-4-enine + H(+) [RHEA:19253]
  an N-(acyl)-sphingosylphosphocholine + H2O = an N-acyl-sphingoid base + phosphocholine + H(+) [RHEA:45300]
  1-hexadecanoyl-sn-glycero-3-phosphocholine + H2O = 1-hexadecanoyl-sn-glycerol + phosphocholine + H(+) [RHEA:41119]
  1-O-octadecyl-sn-glycero-3-phosphocholine + H2O = 1-O-octadecyl-sn-glycerol + phosphocholine + H(+) [RHEA:39923]
  a sphingosylphosphocholine + H2O = a sphingoid base + phosphocholine + H(+) [RHEA:45296]
  N-(hexadecanoyl)-sphing-4-enine-1-phosphocholine + H2O = N-hexadecanoylsphing-4-enine + phosphocholine + H(+) [RHEA:45644]
  N-(15Z-tetracosenoyl)sphing-4-enine-1-phosphocholine + H2O = N-(15Z-tetracosenoyl)-sphing-4-enine + phosphocholine + H(+) [RHEA:45320]
  N-(tetracosanoyl)-sphing-4-enine-1-phosphocholine + H2O = N-tetracosanoyl-sphing-4-enine + phosphocholine + H(+) [RHEA:45324]
Member: ceramidase (EC 3.5.1.23). Genes: ENSMNEG00000029728.1 (A0A2K6BGV3), ENSMNEG00000030819.1 (A0A2K6BNX4), ENSMNEG00000044407.1 (A0A2K6E5K9)
  an N-acylsphing-4-enine + H2O = sphing-4-enine + a fatty acid [RHEA:20856]
  N-(9Z-octadecenoyl)-sphing-4-enine + H2O = sphing-4-enine + (9Z)-octadecenoate [RHEA:41299]
  an N-acylsphinganine + H2O = sphinganine + a fatty acid [RHEA:33551]
Member. Genes: ENSMNEG00000006332.1 (A0A2K6AQJ8), ENSMNEG00000035560.1 (A0A2K6CK30), ENSMNEG00000035788.1 (A0A2K6CLG0), ENSMNEG00000041990.1 (A0A2K6DPP1), ENSMNEG00000042406.1 (A0A2K6DSF7)
  sphinganine + octadecanoyl-CoA = N-(octadecanoyl)-sphinganine + CoA + H(+) [RHEA:36547]
Other members. Genes: ENSMNEG00000041970.1 (A0A2K6DPJ2)
